Central Metabolism in Pseudovibrio stylochi UST20140214 052
Subsystem of EMBL GEMs Pseudovibrio stylochi UST20140214 052, a genome-scale metabolic model of Pseudovibrio stylochi UST20140214 052. It holds 4 reactions and 5 genes.
The model file names no subsystems; reactions are grouped by the subsystem or pathway that their identifiers have in BiGG, VMH, KEGG or MetaCyc, so a group may be only a fragment of its pathway.

1. Glycerol-3-phosphate dehydrogenase (FAD) (G3PD), EC 1.1.99.5
   Flavin adenine dinucleotide oxidized + Glycerol 3-phosphate => Dihydroxyacetone phosphate + Flavin adenine dinucleotide reduced  (cytosol)
   Genes: WP_068087237.1

2. Inositol 2-dehydrogenase (INS2D), EC 1.1.1.18
   Myo-Inositol + Nicotinamide adenine dinucleotide => H+ + Nicotinamide adenine dinucleotide - reduced + 2-Inosose  (cytosol)
   Genes: WP_068088380.1

3. 3-oxoacid CoA-transferase (Succinyl-CoA: acetoacetate) (OCOAT1), EC 2.8.3.5
   Acetoacetate + Succinyl-CoA => Acetoacetyl-CoA + Succinate  (cytosol)
   Genes: WP_068087889.1 or WP_068087891.1 or (WP_068087889.1 and WP_068087891.1)

4. Pyruvate,phosphate dikinase. (PPDK), EC 2.7.9.1
   ATP + Phosphate + Pyruvate => AMP + H+ + Phosphoenolpyruvate + Diphosphate  (cytosol)
   Genes: WP_068085531.1

Genes: WP_068087237.1, WP_068088380.1, WP_068087889.1, WP_068087891.1, WP_068085531.1